Organism: Oryza sativa ssp. japonica
Source: MapMan bin assignment (PLAZA 5.0)

Glycerol-3-phosphate acyltransferase (5):
- LOC4326728 (probable glycerol-3-phosphate acyltransferase 3)
- LOC4351119 (probable glycerol-3-phosphate acyltransferase 3)
- LOC4326982 (probable glycerol-3-phosphate acyltransferase 3)
- LOC4338289 (probable glycerol-3-phosphate acyltransferase 3)
- LOC4352530 (probable glycerol-3-phosphate acyltransferase 3)

MapMan bin: Lipid metabolism > glycerolipid biosynthesis > phosphatidate > mitochondrial lysophosphatidate biosynthesis
Identifier: 5.2.1.3
Parent bin: Lipid metabolism > glycerolipid biosynthesis > phosphatidate
Child terms with annotated genes: Lipid metabolism > glycerolipid biosynthesis > phosphatidate > mitochondrial lysophosphatidate biosynthesis > glycerol-3-phosphate acyltransferase (GPAT1-3) (5)
